EMBL GEMs Desulfovibrio cuneatus DSM 11391, a genome-scale metabolic model of Desulfovibrio cuneatus DSM 11391: subsystems with one or two reactions
The model file names no subsystems; reactions are grouped by the subsystem or pathway that their identifiers have in BiGG, VMH, KEGG or MetaCyc, so a group may be only a fragment of its pathway.

1. 4-Aminobutyraldehyde:NAD+ oxidoreductase, EC 1.2.1.3
   4-Aminobutanal + H2O + NADP+ => 4-Aminobutanoate + 2 H+ + NADPH  (cytosol)
   Genes: WP_027188717.1
Subsystem: Urea cycle and metabolism of amino groups

1. Acetyl-CoA synthase (propionate), EC 6.2.1.17
   ATP + CoA + Propionate (n-C3:0) => AMP + Propanoyl-CoA + Diphosphate  (cytosol)
   Genes: WP_034637091.1
Subsystem: Propanoate metabolism

1. Adenosine kinase
   Adenosine + GTP => AMP + GDP + H+  (cytosol)
   Genes: WP_027187679.1
2. Adenosine kinase
   Adenosine + DGTP => AMP + DGDP + H+  (cytosol)
   Genes: WP_027187679.1
Subsystem: Purine synthesis

1. 4 amino 5 hydroxymethyl 2 methylpyrimidine synthetase
   5-amino-1-(5-phospho-D-ribosyl)imidazole + 2 H+ => 4-Amino-5-hydroxymethyl-2-methylpyrimidine + Glycolaldehyde + Phosphate  (cytosol)
   Genes: WP_027187274.1
Subsystem: Thiamine metabolism

1. Phosphoribosylaminoimidazole carboxylase, EC 4.1.1.21
   5-amino-1-(5-phospho-D-ribosyl)imidazole + CO2 <=> 5-amino-1-(5-phospho-D-ribosyl)imidazole-4-carboxylate + H+  (cytosol)
   Genes: WP_027187623.1
Subsystem: IMP Biosynthesis

1. Alcohol dehydrogenase  glycerol  NADP, EC 1.1.1.72
   D-Glyceraldehyde + H+ + NADPH => Glycerol + NADP+  (cytosol)
   Genes: WP_027188716.1
2. D-Glyceraldehyde dehydrogenase, EC 1.2.1.3
   D-Glyceraldehyde + H2O + NAD+ => (R)-Glycerate + 2 H+ + NADH  (cytosol)
   Genes: WP_027188717.1
Subsystem: Glycerolipid metabolism

1. Aldehyde dehydrogenase (indole-3-acetaldehyde, NAD), EC 1.2.1.3
   H2O + NAD+ + Indole 3 acetaldehyde => 2 H+ + NADH + Indole 3 acetate  (cytosol)
2. Tryptophan transaminase, EC 2.6.1.27
   2-Oxoglutarate + L-Tryptophan <=> L-Glutamate + Indolepyruvate  (cytosol)
   Genes: WP_027187414.1 or WP_034636043.1
Subsystem: Tryptophan metabolism

1. S-adenosylmethione:2-demthylmenaquinone methyltransferase (menaquinone 8)
   2-Demethylmenaquinone 8 + S-Adenosyl-L-methionine + H+ => S-Adenosyl-L-homocysteine + Menaquinol 8  (cytosol)
   Genes: WP_084516353.1
Subsystem: Ubiquinone Biosynthesis

1. Arabinose reductase, EC 1.1.1.2, 1.1.1.21
   L-Arabinose + H+ + NADPH <=> NADP+ + L Arabinitol  (cytosol)
2. Methyl cis aconitase
   2-Methylcitrate <=> Methylisocitrate  (cytosol)
Subsystem: Carbohydrates and related molecules

1. Betaine-aldehyde dehydrogenase, EC 1.2.1.8
   Betaine aldehyde + H2O + NAD+ => Glycine betaine + 2 H+ + NADH  (cytosol)
   Genes: WP_027188717.1
Subsystem: Glycine, serine and threonine metabolism

1. Celluase
   2 H2O + Cellulose (n=6 repeating units) => 3 Cellobiose  (cytosol)
2. Cellobiose phosphorylase, EC 2.4.1.20
   Phosphate + Cellobiose <=> D-Glucose 1-phosphate + D-Glucose  (cytosol)
   Genes: WP_027188708.1
Subsystem: Cellulose Metabolism

1. Choline dehydrogenase  FAD dependent, EC 1.1.99.1
   Choline + FAD => Betaine aldehyde + FADH2  (cytosol)
Subsystem: Other function

1. CHOLINE-SULFATASE-RXN, EC 3.1.6.6
   H2O + Choline sulfate => Choline + H+ + Sulfate  (cytosol)
   Genes: WP_027188704.1
Subsystem: Alternate Carbon and Nitrogen source, Amines and Polyamines Metabolism

1. 2-dehydro-3-deoxy-D-gluconate transport via proton symport, reversible
   2-Dehydro-3-deoxy-D-gluconate [extracellular space] + H+ [extracellular space] <=> 2-Dehydro-3-deoxy-D-gluconate [cytosol] + H+ [cytosol]
Subsystem: Secondary transporters

1. Dihydroneopterin aldolase
   Dihydroneopterin => Glycolaldehyde + 2 Amino 4 hydroxy 6 hydroxymethyl 7 8 dihydropteridine  (cytosol)
2. PABB, EC 2.6.1.85
   Chorismate + Ammonium => 4-amino-4-deoxychorismate + H2O  (cytosol)
Subsystem: Folate biosynthesis

1. Fatty acid  CoA ligase  tetradecanoate
   ATP + CoA + Tetradecanoate (n-C14:0) => AMP + Diphosphate + Tetradecanoyl-CoA (n-C14:0CoA)  (cytosol)
   Genes: WP_034636275.1
Subsystem: Fatty Acid Degradation

1. D Fructose 1 phosphate D glyceraldehyde 3 phosphate lyase, EC 4.1.2.13
   D-Fructose 1-phosphate <=> Dihydroxyacetone phosphate + D-Glyceraldehyde  (cytosol)
   Genes: WP_027188837.1
Subsystem: Fructose and mannose metabolism

1. Formate Dehydrogenase(Ferredoxin dependent)
   CO2 + H+ + Ferredoxin (reduced form 4:2) => Formate + Ferredoxin (oxidized form 4:2)  (cytosol)
   Genes: WP_027187950.1
Subsystem: Wood Ljungadhl Pathway

1. FRD5, EC 1.3.99.1
   Fumarate + Menaquinol 6 => Succinate + Menaquinone 6  (cytosol)
   Genes: WP_027188463.1 and WP_027188464.1 and WP_084516293.1
2. Pyruvate carboxylase, EC 6.4.1.1
   ATP + Bicarbonate + Pyruvate => ADP + H+ + Oxaloacetate + Phosphate  (cytosol)
   Genes: WP_027187924.1 or WP_034636884.1
Subsystem: TCA cycle

1. D-galactarte transport via proton symport, reversible
   D-Galactarate [extracellular space] + H+ [extracellular space] <=> D-Galactarate [cytosol] + H+ [cytosol]
2. 3-hydroxycinnamic acid transport via proton symport, reversible
   3-hydroxycinnamic acid [extracellular space] + H+ [extracellular space] <=> 3-hydroxycinnamic acid [cytosol] + H+ [cytosol]
   Genes: WP_051258025.1
Subsystem: Putative Transporters

1. Gamma-hydroxybutyrate dehydrogenase (NADPH), EC 1.1.1.-, 1.1.1.
   H+ + NADPH + Succinic semialdehyde <=> Gamma-hydroxybutyrate + NADP+  (cytosol)
   Genes: WP_027187889.1
2. Isobutyryl-CoA mutase, EC 5.4.99.13
   Butanoyl-CoA <=> Isobutyryl-CoA  (cytosol)
Subsystem: Central Metabolism

1. Glutamine synthetase, EC 6.3.1.2
   ATP + L-Glutamate + Ammonium => ADP + L-Glutamine + H+ + Phosphate  (cytosol)
   Genes: WP_034638002.1
2. Glutamate dehydrogenase (NADP), EC 1.4.1.4
   L-Glutamate + H2O + NADP+ <=> 2-Oxoglutarate + H+ + NADPH + Ammonium  (cytosol)
   Genes: WP_027187285.1
Subsystem: Glutamate metabolism

1. Glycerate kinase, EC 2.7.1.31
   ATP + (R)-Glycerate => 3-Phospho-D-glycerate + ADP + H+  (cytosol)
   Genes: WP_027188631.1
2. Glycolate dehydrogenase (NAD), EC 1.1.1.79
   Glyoxylate + H+ + NADH => Glycolate + NAD+  (cytosol)
   Genes: WP_027187889.1
Subsystem: Glyoxylate Metabolism

1. Hydroxyacylglutathione hydrolase, EC 3.1.2.6
   H2O + (R)-S-Lactoylglutathione => Reduced glutathione + H+ + D-Lactate  (cytosol)
   Genes: WP_027188803.1
2. Methylglyoxal synthase, EC 4.2.3.3
   Dihydroxyacetone phosphate => Methylglyoxal + Phosphate  (cytosol)
   Genes: none (spontaneous)
Subsystem: Methylglyoxal Metabolism

1. Glyoxalase I; Ni-dependent, EC 4.4.1.5
   (R)-S-Lactoylglutathione <=> Reduced glutathione + Methylglyoxal  (cytosol)
Subsystem: Calvin cycle/Pentose phosphate pathway

1. HCO3 equilibration reaction, EC 4.2.1.1
   CO2 + H2O <=> H+ + Bicarbonate  (cytosol)
   Genes: WP_027187880.1 or WP_027188150.1 (can also be spontaneous)
Subsystem: Butanoate metabolism

1. LDH D1
   D-Lactate + Menaquinone 6 => Pyruvate + Menaquinol 6  (cytosol)
Subsystem: Respiratory chain

1. Alpha glucosidase, EC 3.2.1.20
   H2O + Maltose => 2 D-Glucose  (cytosol)
   Genes: WP_027188551.1
Subsystem: Starch and sucrose metabolism

1. Myo Inositol 1 phosphate synthase, EC 5.5.1.4
   D-Glucose 6-phosphate => 1D-myo-Inositol 1-phosphate  (cytosol)
Subsystem: Inositol phosphate metabolism

1. Nucleoside-triphosphatase (ATP), EC 3.6.4.9
   ATP + H2O => ADP + H+ + Phosphate  (cytosol)
   Genes: WP_027187504.1 or WP_051257731.1
2. ATP maintenance requirement, EC 3.6.1.15, 3.6.1.3, 3.6.1.5
   ATP + H2O => ADP + H+ + Phosphate  (cytosol)
   Genes: none (spontaneous)
Subsystem: Biomass and maintenance functions

1. NTRARz
   Nitrate + Reduced thioredoxin => H2O + Nitrite + Oxidized thioredoxin  (cytosol)
   Genes: WP_027187822.1
Subsystem: Nitrite metabolism

1. 2-oxoisovalerate dehydrogenase (acylating; 3-methyl-2-oxopentanoate), EC 1.2.1.25
   (S)-3-Methyl-2-oxopentanoate + CoA + NAD+ => CO2 + NADH + 2-Methylbutanoyl-CoA  (cytosol)
Subsystem: Valine, leucine and isoleucine degradation

1. Ribitol transport in via proton symporter
   H+ [extracellular space] + Ribitol [extracellular space] => H+ [cytosol] + Ribitol [cytosol]
2. Ribitol dehydrogenase, EC 1.1.1.56
   NAD+ + Ribitol <=> H+ + NADH + D-Ribulose  (cytosol)
Subsystem: Pentose and glucuronate interconversions

1. Serine-pyruvate aminotransferase, EC 2.6.1.51
   Pyruvate + L-Serine <=> L-Alanine + Hydroxypyruvate  (cytosol)
   Genes: WP_027186951.1
Subsystem: Alanine, aspartate and glutamate metabolism

1. Succinyl-coA reductase (NADPH), EC 1.2.1.76
   H+ + NADPH + Succinyl-CoA <=> CoA + NADP+ + Succinic semialdehyde  (cytosol)
Subsystem: Oxidoreduction of electron transfer metabolites

1. Succinate transport via ABC system
   ATP [cytosol] + H2O [cytosol] + Succinate [extracellular space] => ADP [cytosol] + H+ [cytosol] + Phosphate [cytosol] + Succinate [cytosol]
   Genes: WP_027186837.1
Subsystem: SUCC transport

1. Succinate:fumarate antiporter
   Succinate [cytosol] + Fumarate [extracellular space] <=> Fumarate [cytosol] + Succinate [extracellular space]
   Genes: WP_034637998.1
Subsystem: FUM transport

1. DTDP-4-dehydrorhamnose reductase, EC 1.1.1.133
   DTDP-L-rhamnose + NADP+ <=> DTDP-4-dehydro-6-deoxy-L-mannose + H+ + NADPH  (cytosol)
   Genes: WP_034635915.1
Subsystem: Lipopolysaccharide biosynthesis

1. Hydrogen peroxide reductase (thioredoxin), EC 1.11.1.16
   Hydrogen peroxide + Reduced thioredoxin => 2 H2O + Oxidized thioredoxin  (cytosol)
   Genes: WP_027187822.1 and WP_027188064.1
Subsystem: Cofactor and Prosthetic Group Metabolism

1. L-threonine transport via ABC system
   ATP [cytosol] + H2O [cytosol] + L-Threonine [extracellular space] => ADP [cytosol] + H+ [cytosol] + Phosphate [cytosol] + L-Threonine [cytosol]
   Genes: (WP_027187683.1 and WP_027187685.1 and WP_027187686.1 and WP_034637155.1 and WP_084516105.1) or (WP_027188569.1 and WP_027188570.1 and WP_027188572.1 and WP_034638089.1 and WP_084516330.1)
Subsystem: ATP-driven transport

1. TMDSf, EC 2.1.1.45
   DUMP + Reduced FMN + 5,10-Methylenetetrahydrofolate => DTMP + FMN + 5,6,7,8-Tetrahydrofolate  (cytosol)
Subsystem: Nucleotide interconversion

1. Urease, EC 3.5.1.5
   2 H+ + H2O + Urea => CO2 + 2 Ammonium  (cytosol)
Subsystem: UREA CYCLE